Ribosome biogenesis in eukaryotes - Kitasatospora cathayae
KEGG pathway kch03008
Organism: Kitasatospora cathayae (Prokaryotes > Bacteria > Actinomycetota > Kitasatospora)
Projected from a reference pathway through KEGG orthologs, so not all of it need apply to this organism.
Only part of this genome's gene assignments is listed here.
Class: Genetic Information Processing > Translation

Genes
- rnc (O1G21_13960): ribonuclease III [K03685; EC 3.1.26.3]
- orn (O1G21_24955): oligoribonuclease [K13288; EC 3.1.-.-]
